Purine and Pyrimidine Biosynthesis in Luteibacter rhizovicinus DSM 16549
Subsystem of EMBL GEMs Luteibacter rhizovicinus DSM 16549, a genome-scale metabolic model of Luteibacter rhizovicinus DSM 16549. It holds 23 reactions and 19 genes.
The model file names no subsystems; reactions are grouped by the subsystem or pathway that their identifiers have in BiGG, VMH, KEGG or MetaCyc, so a group may be only a fragment of its pathway.

- L-Aspartate + GTP + IMP -> N6-(1,2-Dicarboxyethyl)-AMP + GDP + 2 H+ + Phosphate in the cytosol. Adenylosuccinate synthase (EC 6.3.4.4), encoded by WP_046967358.1.
- N6-(1,2-Dicarboxyethyl)-AMP <-> AMP + Fumarate in the cytosol. Adenylsuccinate lyase (EC 4.3.2.2), encoded by WP_046969108.1.
- (S)-2-[5-Amino-1-(5-phospho-D-ribosyl)imidazole-4-carboxamido]succinate <-> 5-Amino-1-(5-Phospho-D-ribosyl)imidazole-4-carboxamide + Fumarate in the cytosol. Adenylosuccinate lyase (EC 4.3.2.2), encoded by WP_046969108.1.
- 10-Formyltetrahydrofolate + 5-Amino-1-(5-Phospho-D-ribosyl)imidazole-4-carboxamide <-> 5-Formamido-1-(5-phospho-D-ribosyl)imidazole-4-carboxamide + 5,6,7,8-Tetrahydrofolate in the cytosol. Phosphoribosylaminoimidazolecarboxamide formyltransferase (EC 2.1.2.3), encoded by WP_046969163.1.
- H2O + IMP <-> 5-Formamido-1-(5-phospho-D-ribosyl)imidazole-4-carboxamide in the cytosol. IMP cyclohydrolase (EC 3.5.4.10), encoded by WP_046969163.1.
- 10-Formyltetrahydrofolate + N1-(5-Phospho-D-ribosyl)glycinamide <-> N2-Formyl-N1-(5-phospho-D-ribosyl)glycinamide + H+ + 5,6,7,8-Tetrahydrofolate in the cytosol. Phosphoribosylglycinamide formyltransferase (EC 2.1.2.2), encoded by WP_046966994.1.
- ATP + N2-Formyl-N1-(5-phospho-D-ribosyl)glycinamide + L-Glutamine + H2O -> ADP + 2-(Formamido)-N1-(5-phospho-D-ribosyl)acetamidine + L-Glutamate + H+ + Phosphate in the cytosol. Phosphoribosylformylglycinamidine synthase (EC 6.3.5.3), no gene assigned.
- ATP + 2-(Formamido)-N1-(5-phospho-D-ribosyl)acetamidine -> ADP + 5-amino-1-(5-phospho-D-ribosyl)imidazole + 2 H+ + Phosphate in the cytosol. Phosphoribosylaminoimidazole synthase (EC 6.3.3.1), encoded by WP_046966993.1.
- L-Aspartate + Carbamoyl phosphate -> N-Carbamoyl-L-aspartate + H+ + Phosphate in the cytosol. Aspartate carbamoyltransferase (EC 2.1.3.2), encoded by WP_046968460.1.
- (S)-Dihydroorotate + H2O <-> N-Carbamoyl-L-aspartate + H+ in the cytosol. Dihydroorotase (EC 3.5.2.3), encoded by WP_052767218.1.
- ATP + L-Glutamine + H2O + UTP -> ADP + CTP + L-Glutamate + 2 H+ + Phosphate in the cytosol. CTP synthase (glutamine) (EC 6.3.4.2), encoded by WP_046967323.1.
- (S)-Dihydroorotate + Ubiquinone-8 -> Orotate + Ubiquinol-8 in the cytosol. Dihydoorotic acid dehydrogenase (quinone8), encoded by WP_046969644.1.
- Orotidine 5'-phosphate + Diphosphate <-> Orotate + 5-Phospho-alpha-D-ribose 1-diphosphate in the cytosol. Orotate phosphoribosyltransferase (EC 2.4.2.10), encoded by WP_078023108.1.
- L-Glutamine + H2O + 5-Phospho-alpha-D-ribose 1-diphosphate -> L-Glutamate + Diphosphate + 5-Phospho-beta-D-ribosylamine in the cytosol. Glutamine phosphoribosyldiphosphate amidotransferase (EC 2.4.2.14), encoded by WP_046967354.1.
- ATP + Glycine + 5-Phospho-beta-D-ribosylamine <-> ADP + N1-(5-Phospho-D-ribosyl)glycinamide + H+ + Phosphate in the cytosol. Phosphoribosylglycinamide synthase (EC 6.3.4.13), encoded by WP_046966937.1.
- ATP + Formate + N1-(5-Phospho-D-ribosyl)glycinamide -> ADP + N2-Formyl-N1-(5-phospho-D-ribosyl)glycinamide + H+ + Phosphate in the cytosol. GAR transformylase-T (EC 2.1.2.-), encoded by WP_046966359.1.
- (S)-Dihydroorotate + Menaquinone 8 -> Menaquinol 8 + Orotate in the cytosol. Dihydroorotic acid (menaquinone-8), encoded by WP_046969644.1.
- (S)-Dihydroorotate + O2 -> Hydrogen peroxide + Orotate in the cytosol. Dihydoorotic acid dehydrogenase  irreversible (EC 1.3.99.11), encoded by WP_046969644.1.
- H2O + IMP + Nicotinamide adenine dinucleotide -> H+ + Nicotinamide adenine dinucleotide - reduced + Xanthosine 5'-phosphate in the cytosol. IMP dehydrogenase (EC 1.1.1.205), encoded by WP_046967017.1 or WP_046969088.1.
- ATP + Ammonium + Xanthosine 5'-phosphate -> AMP + GMP + 2 H+ + Diphosphate in the cytosol. GMP synthase (EC 6.3.5.2), encoded by WP_046968267.1.
- ATP + L-Glutamine + H2O + Xanthosine 5'-phosphate -> AMP + L-Glutamate + GMP + 2 H+ + Diphosphate in the cytosol. GMP synthase (EC 6.3.5.2), encoded by WP_046968267.1 or WP_046969089.1.
- H+ + Orotidine 5'-phosphate -> CO2 + UMP in the cytosol. Orotidine-5'-phosphate decarboxylase (EC 4.1.1.23), encoded by WP_046969475.1.
- 5-amino-1-(5-phospho-D-ribosyl)imidazole-4-carboxylate + L-Aspartate + ATP -> (S)-2-[5-Amino-1-(5-phospho-D-ribosyl)imidazole-4-carboxamido]succinate + ADP + H+ + Phosphate in the cytosol. Phosphoribosylaminoimidazolesuccinocarboxamide synthase (EC 6.3.2.6), encoded by WP_046967894.1.

Genes: WP_046969108.1, WP_046967358.1, WP_046969163.1, WP_046968460.1, WP_046967323.1, WP_046969644.1, WP_052767218.1, WP_046966994.1, WP_046966359.1, WP_046967354.1, WP_046968267.1, WP_046969089.1, WP_046967017.1, WP_046969088.1, WP_046969475.1, WP_078023108.1, WP_046966937.1, WP_046966993.1, WP_046967894.1